Drug metabolism - other enzymes in Mycolicibacterium senegalense
Subsystem of 451644.16 (emmamglass/ProbioticsAndWomensHealth), a genome-scale metabolic model of Mycolicibacterium senegalense. It holds 13 reactions and 15 genes.
The model file names no subsystems; reactions are grouped by the subsystem or pathway that their identifiers have in BiGG, VMH, KEGG or MetaCyc, so a group may be only a fragment of its pathway.
Identifiers like dau:Daud_2046 are KEGG genes, often of other species, which seem to stand in for this genome's matching genes.

- 5'-Deoxy-5-fluorocytidine + H2O + H+ <-> Doxifluridine + NH3 in the cytosol. 5'-deoxy-5-fluorocytidine aminohydrolase (EC 3.5.4.5), encoded by dau:Daud_2046 or mgo:AFA91_30590.
- 5-Fluorodihydrouracil + H2O <-> 2-Fluoro-3-ureidopropionic acid + H+ in the cytosol. 5,6-dihydro-5-fluorouracil amidohydrolase (EC 3.5.2.2), encoded by msm:MSMEG_3553.
- H2O + 2 H+ + 2-Fluoro-3-ureidopropionic acid -> alpha-Fluoro-beta-alanine + CO2 + NH3 in the cytosol. alpha-fluoro-beta-ureidopropionic acid amidohydrolase (EC 3.5.1.6), encoded by msm:MSMEG_3555.
- 5-Fluorouridine + ATP <-> 5-Fluorouridine monophosphate + ADP + H+ in the cytosol. ATP:5-fluorouridine 5'-phosphotransferase (EC 2.7.1.48), encoded by bfa:Bfae_21220.
- Acetylhydrazine + Acetyl-CoA -> Diacetylhydrazine + CoA in the cytosol. acetyl-CoA:acetylhydrazine N-acetyltransferase (EC 2.3.1.5), encoded by myv:G155_01320.
- Isoniazid + Acetyl-CoA -> N-Acetylisoniazid + CoA in the cytosol. acetyl-CoA: isoniazid N-acetyltransferase (EC 2.3.1.5), encoded by myv:G155_01320.
- 5-FU + 5-Deoxyribose-1-phosphate -> Phosphate + Doxifluridine in the cytosol. 5'-deoxy-5-fluorouridine:phosphate deoxy-alpha-D-ribosyltransferase (EC 2.4.2.4), encoded by mft:XA26_17650.
- deoxyribose-1-phosphate + 5-FU -> Floxuridine + Phosphate in the cytosol. 5-fluorodeoxyuridine:phosphate deoxy-alpha-D-ribosyltransferase (EC 2.4.2.4), encoded by mft:XA26_17650.
- 6-Methylmercaptopurine + PRPP <-> 6-Methylthioinosine-5'-monophosphate + PPi + H+ in the cytosol. 6-Methylthiopurine 5'-Monophosphate Ribonucleotide:Diphosphate Phospho-D-Ribosyltransferase (EC 2.4.2.8), encoded by myv:G155_26955.
- Mercaptopurine + PRPP <-> 6-Thioinosine 5'-monophosphate + PPi + H+ in the cytosol. 6-Thioinosine 5'-Monophosphate:Diphosphate Phospho-D-Ribosyltransferase (EC 2.4.2.8), encoded by myv:G155_26955.
- 6-Thioinosine 5'-monophosphate + H2O + NAD <-> 6-Thioxanthine 5'-monophosphate + NADH + H+ in the cytosol. 6-thioinosine 5'-monophosphate:NAD+ oxidoreductase (EC 1.1.1.205), encoded by dun:FDZ78_11350 or mft:XA26_33850 or myv:G155_08150 or cau:Caur_0616 or mft:XA26_16250.
- H2O + ATP + L-Glutamine + 6-Thioxanthine 5'-monophosphate <-> 6-Thioguanosine monophosphate + PPi + AMP + L-Glutamate + 3 H+ in the cytosol. 6-Thioxanthine 5'-Monophosphate:L-Glutamine Amido-Ligase (Amp-Forming) (EC 6.3.5.2), encoded by fre:Franean1_2398 or myv:G155_08210.
- Thioguanine + PRPP <-> PPi + H+ + 6-Thioguanosine monophosphate in the cytosol. 6-Thioguanosine Monophosphate:Diphosphate Phospho-D-Ribosyltransferase (EC 2.4.2.8), encoded by myv:G155_26955.

Genes: dau:Daud_2046, mgo:AFA91_30590, msm:MSMEG_3553, bfa:Bfae_21220, dun:FDZ78_11350, mft:XA26_33850, myv:G155_08150, cau:Caur_0616, mft:XA26_16250, myv:G155_01320, mft:XA26_17650, fre:Franean1_2398, myv:G155_08210, msm:MSMEG_3555, myv:G155_26955